One subsystem of EMBL GEMs Bacillus bogoriensis ATCC BAA 922, a genome-scale metabolic model of Bacillus bogoriensis ATCC BAA 922: 10 reactions and 15 genes.
The model file names no subsystems; reactions are grouped by the subsystem or pathway that their identifiers have in BiGG, VMH, KEGG or MetaCyc, so a group may be only a fragment of its pathway.

1. Fumarase, EC 4.2.1.2
   Fumarate + H2O <-> L-Malate  (cytosol)
   Genes: WP_026674579.1

2. Malate dehydrogenase, EC 1.1.1.37
   L-Malate + NAD+ <-> H+ + NADH + Oxaloacetate  (cytosol)
   Genes: WP_026671593.1

3. Citrate synthase, EC 2.3.3.3
   Acetyl-CoA + H2O + Oxaloacetate -> Citrate + CoA + H+  (cytosol)
   Genes: WP_026671595.1 or WP_026674072.1

4. Aconitase, EC 4.2.1.3
   Citrate <-> Isocitrate  (cytosol)
   Genes: WP_026674125.1

5. Isocitrate dehydrogenase (NADP), EC 1.1.1.42
   Isocitrate + NADP+ <-> 2-Oxoglutarate + CO2 + NADPH  (cytosol)
   Genes: WP_026671594.1

6. 2-Oxogluterate dehydrogenase, EC 2.3.1.61
   2-Oxoglutarate + CoA + NAD+ -> CO2 + NADH + Succinyl-CoA  (cytosol)
   Genes: WP_026672168.1 and WP_026672169.1 and WP_026674449.1

7. Succinyl-CoA synthetase (ADP-forming), EC 6.2.1.5
   ATP + CoA + Succinate <-> ADP + Phosphate + Succinyl-CoA  (cytosol)
   Genes: WP_026674296.1 and WP_026674297.1

8. Malate dehydrogenase (ubiquinone 8 as acceptor)
   L-Malate + Ubiquinone-8 -> Oxaloacetate + Ubiquinol-8  (cytosol)
   Genes: WP_026675599.1

9. Malate dehydrogenase (menaquinone 8 as acceptor)
   L-Malate + Menaquinone 8 -> Menaquinol 8 + Oxaloacetate  (cytosol)
   Genes: WP_026675599.1

10. Succinate dehydrogenase, EC 1.3.5.1
   FADH2 + Fumarate -> FAD + Succinate  (cytosol)
   Genes: WP_026671543.1 and WP_026671544.1 and WP_026671545.1

Subsystem: Citric Acid Cycle